# Lipid metabolism > lipid droplet-associated activities > peroxygenase (CALEOSIN/CLO/PXG)

Organism: Avicennia marina
Source: MapMan bin assignment (PLAZA 5.0)

Genes assigned to this bin (2):
- MSTRG.2138
- MSTRG.4163

Identifier: 5.9.3
Parent bin: Lipid metabolism > lipid droplet-associated activities
